Pathway: Nonribosomal peptide structures - Cobetia marina
KEGG pathway cmai01054
Organism: Cobetia marina (Prokaryotes > Bacteria > other Gammaproteobacteria > Cobetia)
The steps and any description are KEGG's general ones. This genome's genes are matched to them by orthology.
Class: Metabolism > Metabolism of terpenoids and polyketides

[Genes]
- BFX80_11090: hypothetical protein [K01779; EC 5.1.1.13]
